# Carbohydrate metabolism > starch metabolism > degradation > dephosphorylation > phosphoglucan phosphatase (LSF2)

Organism: Oryza sativa ssp. japonica
Source: MapMan bin assignment (PLAZA 5.0)

Genes assigned to this bin (2):
- LOC4349591 (phosphoglucan phosphatase LSF2, chloroplastic)
- LOC4351304 (phosphoglucan phosphatase LSF2, chloroplastic)

Identifier: 3.2.3.2.2
Parent bin: Carbohydrate metabolism > starch metabolism > degradation > dephosphorylation
